# Ccnb1
Organism: Rattus norvegicus (translated from human by orthology)
Identifier: A0A8I6G7B8

Regulation collected from pathway and interaction resources:
1. Cdk1 (Cyclin-dependent kinase 1) activates Ccnb1 [BioGRID, CancerCellMap, Cui2007, DIP, HINT, HPRD, InnateDB, IntAct, PhosphoPoint, PhosphoSite, REACH, SPIKE, Sparser, Wang, dbPTM, iPTMnet, phosphoELM; PMID 12397081, 15582998, 16784539, 17242184, 18799590, 20228808, 20367638, 24508230, 2570636, 34224728, 11331587, 10362260, 10973963, 17283331, 1833185, 24358021, 12612082, 18408765, 19879842, 23543736, 23799914, 25852190, 25864384, 26496610, 27626412, 28005359, 30472117, 32707033, 33037310, 33961781, 34290405, 35271311, 7799941, 8070405, 8397207, 8463339, 9001210, 9515786, 11242082, 12447691, 12524548, 20117088, 22726437, 24101512, 24582498, 18347064, 19470789, 17145710]
2. Cdc20 (Cell division cycle protein 20 homolog) inhibits Ccnb1 [ACSN, HINT, SIGNOR, Wang; PMID 12124778, 15279786, 15917306, 17303408, 17660363, 18590585, 19652693, 7575488, 11804586, 12956947, 14701726, 17360335, 19820702, 19826003, 20080579, 20383333, 20733055, 22014574, 22193957, 23007861, 23091007, 23288039, 23791783, 24151075, 25161877, 25246557, 25306923, 25482201, 25505175, 25825779, 26387737, 26912231, 27522463, 31230944, 31455778, 32152539, 33082289, 36001690, 11285280]
3. Fzr1 inhibits Ccnb1 [BioGRID, HINT, HPRD, Lit-BM-17, Wang; PMID 32165494, 12956947, 14701726, 16365295, 16921029, 18722180, 19475398, 20080579, 20383333, 21241890, 21700221, 22014574, 22529100, 23670162, 23708605, 24163370, 25161877, 25306923, 25490258, 25825779, 27114510, 27259151, 29973362, 31350353, 32393902, 33306668, 33961781, 34942047, 35634770, 37735619, 11598127, 11562349, 25241761]
4. Cdk7 acts on Ccnb1 [ACSN, HINT, Wang; PMID 11900249, 12459251, 12648680, 12814430, 15703371, 16697054, 17386261, 17884153, 19667075, 19809470, 19847258, 7533895, 7799941, 11113184, 33961781]
5. Mnat1 activates Ccnb1 [ACSN, Wang; PMID 11900249, 12459251, 12648680, 12814430, 15703371, 16697054, 17386261, 17884153, 19667075, 19809470, 19847258, 7533895, 7799941]
6. A6HCL6 activates Ccnb1 [ACSN, HINT, HPRD, IntAct, LMPID, Lit-BM-17, PhosphoPoint, SPIKE; PMID 10373560, 10504341, 12738781, 12814430, 9001210, 26496610, 32707033, 33961781, 35271311, 23397142, 17145710, 18319725]
7. Plk1 activates Ccnb1 [HPRD, HPRD-phos, PhosphoNetworks, PhosphoPoint, PhosphoSite, REACH, RLIMS-P, Reactome, SIGNOR, SPIKE, Sparser, Wang, dbPTM, iPTMnet, phosphoELM; PMID 11242082, 12447691, 25362646, 16854412, 20404109, 26729093, 26899266, 31131683, 32518522, 12524548, 19364923, 20126263]
8. A0A8I6AE10 inhibits Ccnb1 [ACSN, HINT, Wang; PMID 12124778, 15279786, 15917306, 16123593, 17303408, 17660363, 18590585, 19652693, 7575488, 20080579, 22193957]
9. A6IJG7 inhibits Ccnb1 [ACSN, HINT, Wang; PMID 12124778, 15279786, 15917306, 16123593, 17303408, 17660363, 18590585, 19652693, 7575488, 20080579, 22193957]
10. Anapc1 inhibits Ccnb1 [ACSN, HINT, Wang; PMID 12124778, 15279786, 15917306, 16123593, 17303408, 17660363, 18590585, 19652693, 7575488, 20080579, 22193957]
11. Anapc10 inhibits Ccnb1 [ACSN, HINT, Wang; PMID 12124778, 15279786, 15917306, 16123593, 17303408, 17660363, 18590585, 19652693, 7575488, 20080579, 37735619]
12. Anapc2 inhibits Ccnb1 [ACSN, HINT, Wang; PMID 12124778, 15279786, 15917306, 16123593, 17303408, 17660363, 18590585, 19652693, 7575488, 20080579, 22193957]
13. Anapc5 inhibits Ccnb1 [ACSN, HINT, Wang; PMID 12124778, 15279786, 15917306, 16123593, 17303408, 17660363, 18590585, 19652693, 7575488, 20080579, 22193957]
14. Cdc23 inhibits Ccnb1 [ACSN, HINT, Wang; PMID 12124778, 15279786, 15917306, 16123593, 17303408, 17660363, 18590585, 19652693, 7575488, 20080579, 22193957]
15. A0A0G2K2H2 inhibits Ccnb1 [BioGRID, HINT, HPRD, IntAct, Lit-BM-17, SIGNOR, SPIKE, Wang; PMID 15251430, 16082198, 30833792, 33961781, 8662825, 25241761, 17679094, 23443559, 19158493]
16. A0A8I6AX32 inhibits Ccnb1 [ACSN, Wang; PMID 12124778, 15279786, 15917306, 16123593, 17303408, 17660363, 18590585, 19652693, 7575488]
17. A6J196 inhibits Ccnb1 [ACSN, Wang; PMID 12124778, 15279786, 15917306, 16123593, 17303408, 17660363, 18590585, 19652693, 7575488]
18. LOC103692897 inhibits Ccnb1 [ACSN, Wang; PMID 12124778, 15279786, 15917306, 16123593, 17303408, 17660363, 18590585, 19652693, 7575488]
19. Foxm1 activates Ccnb1 [InnateDB, SPIKE, Wang; PMID 15024056, 10567581, 11391529, 11572993, 11682060, 15689977, 15817462]
20. Cdc25c activates Ccnb1 [HPRD, SIGNOR, SPIKE, Wang; PMID 10864927, 1836978, 8402895, 25949173, 18319725, 8348613]
21. Ptch1 activates Ccnb1 [BioGRID, CancerCellMap, HINT, HPRD, SIGNOR, SPIKE, Wang; PMID 15592520, 11331587, 19502428, 9926943]
22. A6I3C9 activates Ccnb1 [BioGRID, DIP, HPRD, Lit-BM-17, SIGNOR, Wang; PMID 1836978, 23397142, 16682204]
23. Wee1 (Wee1-like protein kinase) activates or inhibits Ccnb1 [HINT, SPIKE, Wang; PMID 19858290, 33961781, 1384126]
24. E2f2 activates Ccnb1 [ACSN, SPIKE; PMID 15510213, 18319725]
25. E2f3 activates Ccnb1 [ACSN, SPIKE; PMID 15510213, 18319725]
26. E2f8 inhibits Ccnb1 [ACSN, SPIKE; PMID 16179649, 18319725]
27. F7EW79 inhibits Ccnb1 [HPRD, SPIKE, Wang; PMID 9499405, 16713569]
28. Rb1 (Retinoblastoma-associated protein) activates Ccnb1 [Cui2007, HINT, Wang; PMID 9315635, 9885575]
29. Sp1 (Transcription factor Sp1) inhibits Ccnb1 [SPIKE, Wang; PMID 15710382, 15737644]
30. A0A8I5Y614 acts on Ccnb1 [HPRD, PhosphoPoint; PMID 10421840]
31. A6I2H8 inhibits Ccnb1 [ACSN, Wang; PMID 16123593]
32. A6IUK8 inhibits Ccnb1 [SPIKE, Wang; PMID 15737644]
33. A6IWP1 inhibits Ccnb1 [SPIKE; PMID 15526165]
34. A6JHH9 acts on Ccnb1 [SPIKE; PMID 16407851]
35. A6JX14 activates Ccnb1 [SPIKE; PMID 15510213]
36. E2f4 inhibits Ccnb1 [ACSN, SPIKE; PMID 15510213]
37. Elavl1 (ELAV-like protein 1) activates Ccnb1 [SPIKE; PMID 18519672]
38. Gadd45b inhibits Ccnb1 [HPRD, Wang; PMID 12124778]
39. Gadd45g (Growth arrest and DNA damage-inducible protein GADD45 gamma) inhibits Ccnb1 [HPRD, Wang; PMID 12124778]
40. Mok acts on Ccnb1 [HPRD, PhosphoPoint; PMID 10421840]
41. Myt1 activates (majority of sources) or inhibits Ccnb1 [Cui2007, SPIKE, Wang; PMID 10373560]
42. Pbk activates Ccnb1 [HPRD, PhosphoPoint, Wang; PMID 15541388]
43. Rfpl4a (Ret finger protein-like 4A) inhibits Ccnb1 [SIGNOR; PMID 12525704]
44. Tgfbr2 (TGF-beta receptor type-2) acts on Ccnb1 [HPRD, PhosphoPoint; PMID 9926943]
45. Signalling regulators without a cited paper, each activates Ccnb1: A0A0G2K2B8, A0A8I5ZY95, A6HJ62, A6HQC8, A6JJR8, A6K6Z2, Ccng1, Max, Myc, Nmi, Rasgrf1, Smurf1, Stat5b, Tfdp1, Trim25 [Wang]; A6K871 [Cui2007, Wang]
46. Signalling regulators without a cited paper, each acts on Ccnb1: A6KRD4, D4A5V8, Mapk15, Mapk3, Mapk6, Mapk7, Mapk8, Nlk, Nlkl1 [HPRD, PhosphoSite, phosphoELM]; Mapk1, Plk3 [HPRD, PhosphoSite, iPTMnet, phosphoELM]
47. Signalling regulators without a cited paper, each inhibits Ccnb1: Apc, B2DBD9, Fbxo43, Tp53 [Wang]
48. Tp53 (Cellular tumor antigen p53) represses transcription of Ccnb1 [ExTRI, GEREDB, RegNetwork, TRED, TRRUST, DoRothEA confidence A; PMID 10051609, 11071927, 11162602, 11313928, 11522645, 11892838, 12379461, 12874009, 14627709, 15710382, 15737644, 17942917, 19470724, 20395210]
49. Foxm1 induces transcription of Ccnb1 [ARACNe-GTEx, ExTRI, NTNU.Curated, TFe, TRRUST, DoRothEA confidence A; PMID 11572993, 11682060, 15671063, 19097132, 19276163, 23812424]
50. Myc (Myc proto-oncogene protein) induces transcription of Ccnb1 [DoRothEA-A, GEREDB, HTRI, HTRIdb, IntAct, RegNetwork, TFactS, TRED, TRRUST, DoRothEA confidence A; PMID 11522645, 11983916, 12747840, 19470724]
51. E2f4 induces transcription of Ccnb1 [DoRothEA-A, ExTRI, HTRIdb, NTNU.Curated, PAZAR, TRRUST, DoRothEA confidence A; PMID 15855772, 17531812, 22508987]
52. E2f3 induces transcription of Ccnb1 [ExTRI, JASPAR, NTNU.Curated, TRRUST, DoRothEA confidence C; PMID 15855772, 17098936]
53. Nfkb1 induces transcription of Ccnb1 [TRRUST, DoRothEA confidence D; PMID 11861406, 19610058]
54. Rela induces transcription of Ccnb1 [TRRUST, DoRothEA confidence D; PMID 11861406, 19610058]
55. Ybx1 represses transcription of Ccnb1 [ExTRI, TRRUST, DoRothEA confidence D; PMID 12695516, 20596676]
56. Ybx1l1 represses transcription of Ccnb1 [ExTRI, TRRUST, DoRothEA confidence D; PMID 12695516, 20596676]
57. A0A0G2JSI8 represses transcription of Ccnb1 [ExTRI, NTNU.Curated; PMID 22508987]
58. A0A0G2JXN7 represses transcription of Ccnb1 [ExTRI, NTNU.Curated; PMID 12360402]
59. A0A0G2K9L6 induces transcription of Ccnb1 [GOA; PMID 20103625]
60. A0A8I5ZW83 represses transcription of Ccnb1 [ExTRI, GEREDB, NTNU.Curated, TRRUST, DoRothEA confidence D; PMID 14627709]
61. A0A8I5ZY95 induces transcription of Ccnb1 [ExTRI, HTRI, HTRIdb, NTNU.Curated, DoRothEA confidence D; PMID 17242210]
62. A6HBN7 induces transcription of Ccnb1 [Pavlidis2021; PMID 22242187]
63. A6HJD2 induces transcription of Ccnb1 [TRRUST; PMID 12647291]
64. A6JLE7 induces transcription of Ccnb1 [Pavlidis2021; PMID 27165742]
65. Erg induces transcription of Ccnb1 [ExTRI, NTNU.Curated; PMID 22140532]
66. Esr1 regulates transcription of Ccnb1 [HTRIdb; PMID 18414489]
67. Esr2 induces transcription of Ccnb1 [ExTRI, NTNU.Curated; PMID 21120602]
68. Foxo1 (Forkhead box protein O1) represses transcription of Ccnb1 [KEGG, TFactS, DoRothEA confidence A; PMID 17609436]
69. Hlx (H2.0-like homeobox protein) induces transcription of Ccnb1 [SIGNOR; PMID 20008130]
70. Irf1 represses transcription of Ccnb1 [TRRUST, DoRothEA confidence D; PMID 22200613]
71. Klf5 induces transcription of Ccnb1 [TRRUST, DoRothEA confidence D; PMID 21951574]
72. Mxi1 represses transcription of Ccnb1 [ExTRI, GOA, SIGNOR; PMID 11875718]
73. Myod1 represses transcription of Ccnb1 [ExTRI, NTNU.Curated; PMID 9013546]
74. Pttg1 (Securin) induces transcription of Ccnb1 [TRRUST; PMID 22475756]
75. Rprd1b induces transcription of Ccnb1 [SIGNOR; PMID 30518842]
76. Stox1 induces transcription of Ccnb1 [GOA; PMID 22253775]
77. Tbp induces transcription of Ccnb1 [ExTRI, TRRUST, DoRothEA confidence D; PMID 17098936]
78. Tfap2a induces transcription of Ccnb1 [RegNetwork, TRED, TRRUST, DoRothEA confidence A; PMID 7739559]
79. Zfp42 induces transcription of Ccnb1 [ExTRI, NTNU.Curated; PMID 23939908]
80. Zfp42 induces transcription of Ccnb1 [ExTRI, NTNU.Curated; PMID 23939908]
81. Transcription factors without a cited paper, each regulates transcription of Ccnb1: Nfyb [ENCODE-proximal, IntAct, ReMap, DoRothEA confidence B]
82. Binding partners, no direction known: A6HJD2 [HINT, HPRD, SPIKE; PMID 23246971, 9244350, 11278247, 16713569]; Ccnb1ip1 [HPRD, Lit-BM-17, SPIKE; PMID 12612082]; Cdk2 [BioGRID, HINT, Wang; PMID 10995390, 17495531, 25852190, 26496610, 33961781, 35271311, 7799941, 8397207]; Cdk5 [HINT, IntAct, Wang; PMID 25852190, 32707033, 33961781, 35271311]; Cdkn1b [HINT, HPRD, IntAct, SPIKE; PMID 26496610, 31822694, 33961781, 34591612, 8756624, 17145710]; Ralbp1 [HPRD, Lit-BM-17; PMID 12775724]; Tsc1 [HPRD, InnateDB; PMID 11444800]